Man1a1
Organism: Rattus norvegicus (translated from human by orthology)
Identifier: A0A0G2JW29

Regulation collected from pathway and interaction resources:
A0A0G2JSI8 regulates transcription of Man1a1 [HTRIdb; PMID 20610535]